MapMan bin: Protein modification > cysteine disulfide formation > endoplasmic reticulum > protein disulfide isomerase (PDI-B)
Species: Musa acuminata
Database: MapMan bin assignment (PLAZA 5.0)
Identifier: 18.12.1.3
Parent bin: Protein modification > cysteine disulfide formation > endoplasmic reticulum

Genes assigned to this bin (2):
- Ma03_g19930
- Ma05_g18410
